# MOGAT3
Organism: Homo sapiens
Evidence: text mining, prediction, high-throughput screens or automatic expansion of pathway diagrams; not curated as such by hand
Identifier: Q86VF5
Protein name: 2-acylglycerol O-acyltransferase 3

Text-mined or predicted regulation:
1. Transcription factors without a cited paper, each regulates transcription of MOGAT3: CEBPB, E2F6, EP300, GATA2, HDAC2, HEY1, MAX, MXI1, SPI1, TAF7, TAL1, TBP [ENCODE-distal]; CTCF, FOS, STAT1 [PAZAR, DoRothEA confidence D]; EGR1 [ENCODE-distal, PAZAR, DoRothEA confidence D]; HNF4A [ENCODE-proximal, PAZAR, DoRothEA confidence D]

Intercellular roles and location: intracellular, transmembrane, transmembrane predicted